# Pentose phosphate pathway - Wukongibacter baidiensis DY30321
KEGG pathway wbd00030
Organism: Wukongibacter baidiensis DY30321
Projected from a reference pathway through KEGG orthologs, so not all of it need apply to this organism.
Only part of this genome's gene assignments is listed here.
Class: Metabolism > Carbohydrate metabolism

The pentose phosphate pathway is a process of glucose turnover that produces NADPH as reducing equivalents and pentoses as essential parts of nucleotides. There are two different phases in the pathway. One is irreversible oxidative phase in which glucose-6P is converted to ribulose-5P by oxidative decarboxylation, and NADPH is generated. The other is reversible non-oxidative phase in which phosphorylated sugars are interconverted to generate xylulose-5P, ribulose-5P, and ribose-5P. Phosphoribosyl pyrophosphate (PRPP) formed from ribose-5P is an activated compound used in the biosynthesis of histidine and purine/pyrimidine nucleotides. This pathway map also shows the Entner-Doudoroff pathway where 6-P-gluconate is dehydrated and then cleaved into pyruvate and glyceraldehyde-3P.

Pentose phosphate pathway, oxidative phase, glucose-6P => ribulose-5P (module M00006, partly present)
1) beta-D-Glucose 6-phosphate => D-Glucono-1,5-lactone 6-phosphate. Reaction R02736 or R10907.
2) D-Glucono-1,5-lactone 6-phosphate => 6-Phospho-D-gluconate. Reaction R02035.
3) 6-Phospho-D-gluconate => D-Ribulose 5-phosphate. 6-Phospho-D-gluconate + NADP+ <=> D-Ribulose 5-phosphate + CO2 + NADPH + H+ (R01528, EC 1.1.1.44). Catalysed by 6-phosphogluconate dehydrogenase: gnd (R9X47_04890). Alternatively: 6-Phospho-D-gluconate + NAD+ <=> D-Ribulose 5-phosphate + CO2 + NADH + H+ (R10221, EC 1.1.1.343). Catalysed by 6-phosphogluconate dehydrogenase: gnd.
